Quorum sensing - Sphingomonas hankookensis
KEGG pathway shan02024
Organism: Sphingomonas hankookensis (Prokaryotes > Bacteria > Alphaproteobacteria > Sphingomonas)
The steps and any description are KEGG's general ones. This genome's genes are matched to them by orthology.
Class: Cellular Processes > Cellular community - prokaryotes

Genes:
* trpE (PPZ50_12625): anthranilate synthase component I [K01657; EC 4.1.3.27]
* PPZ50_11775: aminodeoxychorismate/anthranilate synthase component II [K01658; EC 4.1.3.27]
* PPZ50_10360: 3-deoxy-7-phosphoheptulonate synthase class II [K01626; EC 2.5.1.54]
* PPZ50_11355: response regulator transcription factor [K07667]
* PPZ50_13825: long-chain fatty acid--CoA ligase [K01897; EC 6.2.1.3]
* PPZ50_15245: AMP-dependent synthetase/ligase [K01897; EC 6.2.1.3]
* PPZ50_12770: Fur family transcriptional regulator [K09823]
* ribA (PPZ50_02815): GTP cyclohydrolase II [K01497; EC 3.5.4.25]
* ribD (PPZ50_01690): bifunctional diaminohydroxyphosphoribosylaminopyrimidine deaminase/5-amino-6-(5-phosphoribosylamino)uracil reductase RibD [K11752; EC 3.5.4.26, 1.1.1.193]
* PPZ50_13300: DMT family transporter [K09936]
* PPZ50_05605: efflux transporter outer membrane subunit [K18139]
* PPZ50_06915: efflux transporter outer membrane subunit [K18139]
* PPZ50_06940: efflux transporter outer membrane subunit [K18139]
* yidC (PPZ50_12925): membrane protein insertase YidC [K03217]
* secE (PPZ50_14800): preprotein translocase subunit SecE [K03073]
* secG (PPZ50_12265): preprotein translocase subunit SecG [K03075]
* secY (PPZ50_07355): preprotein translocase subunit SecY [K03076]
* yajC (PPZ50_14165): preprotein translocase subunit YajC [K03210]
* secA (PPZ50_13585): preprotein translocase subunit SecA [K03070; EC 7.4.2.8]
* ftsY (PPZ50_12005): signal recognition particle-docking protein FtsY [K03110]
* secB (PPZ50_16710): protein-export chaperone SecB [K03071]
* ffh (PPZ50_11985): signal recognition particle protein [K03106; EC 3.6.5.4]
* PPZ50_05110: phospholipase C, phosphocholine-specific [K01114; EC 3.1.4.3]
